# Protein modification > ADP-ribosylation > protein ADP-ribosyltransferase (PARP)

Organism: Chenopodium quinoa
Source: MapMan bin assignment (PLAZA 5.0)

Genes assigned to this bin (6):
- LOC110684260 (poly [ADP-ribose] polymerase 3-like)
- LOC110689615 (poly [ADP-ribose] polymerase 3-like)
- LOC110689831 (poly [ADP-ribose] polymerase 2-like)
- LOC110727913 (poly [ADP-ribose] polymerase 2-like)
- LOC110733147 (poly [ADP-ribose] polymerase 1-like)
- LOC110734382 (poly [ADP-ribose] polymerase 1-like)

Identifier: 18.5.1
Parent bin: Protein modification > ADP-ribosylation
